Organism: Setaria italica
Source: MapMan bin assignment (PLAZA 5.0)

Genes assigned to this bin (2):
- Seita.5G272500
- Seita.3G153400

MapMan bin: Nutrient uptake > nitrogen assimilation > ammonium assimilation > glutamate synthase activities > NADH-dependent glutamate synthase (NADH-GOGAT)
Identifier: 25.1.4.2.2
Parent bin: Nutrient uptake > nitrogen assimilation > ammonium assimilation > glutamate synthase activities
